CTP biosynthesis via de novo pathway in Rhizopus azygosporus

Class: Pyrimidine metabolism. Proteins placed by automatic annotation (unreviewed entries).

Sub-pathway: CTP from UDP
Step 2 of 2: CTP synthase (glutamine hydrolyzing) (EC 6.3.4.2). Genes: URA7_2 (CU097_008630, A0A367KEB4)
  UTP + L-glutamine + ATP + H2O = CTP + L-glutamate + ADP + phosphate + 2 H(+) [RHEA:26426]
